# Protein biosynthesis > organelle machinery > mitochondrial ribosome > large ribosomal subunit proteome > component mtRPL4

Organism: Hordeum vulgare
Source: MapMan bin assignment (PLAZA 5.0)

Genes assigned to this bin (2):
- Horvu_MOREX_5H01G395900
- Horvu_MOREX_6H01G085300

Identifier: 17.7.1.1.5
Parent bin: Protein biosynthesis > organelle machinery > mitochondrial ribosome > large ribosomal subunit proteome
